One subsystem of Path2Models BMID000000140910, a genome-scale metabolic model of Physcomitrella patens subsp. patens: 15 reactions and 53 genes.
The model assigns no subsystems; reactions are grouped by the KEGG pathway of their KEGG reaction, so a group may be only a fragment of its pathway. Arrows are two-way because the pipeline did not curate directions.

- diphosphate(3-) + AMP + 4-coumaroyl-CoA <-> CoA + ATP + trans-4-coumarate in the intracellular. 4-Coumarate:CoA ligase (AMP-forming) (EC 6.2.1.12), encoded by PHYPADRAFT_104959 or PHYPADRAFT_113172 or PHYPADRAFT_140413 or PHYPADRAFT_209184 or PHYPADRAFT_81614 or PHYPADRAFT_89614.
- H2O + NADP(+) + trans-4-coumarate <-> H(+) + dioxygen + (2E)-3-phenylprop-2-enoate + NADPH in the intracellular. trans-cinnamate,NADPH:oxygen oxidoreductase (4-hydroxylating) (EC 1.14.13.11), encoded by PHYPADRAFT_140533 or PHYPADRAFT_149501.
- NH4(+) + (2E)-3-phenylprop-2-enoate <-> L-phenylalanine in the intracellular. L-phenylalanine ammonia-lyase (trans-cinnamate-forming) (EC 4.3.1.24, 4.3.1.25, 4.3.1.5), encoded by PHYPADRAFT_113035 or PHYPADRAFT_121522 or PHYPADRAFT_123073 or PHYPADRAFT_123116 or PHYPADRAFT_156018 or PHYPADRAFT_176961 or PHYPADRAFT_177179 or PHYPADRAFT_178793 or PHYPADRAFT_180561 or PHYPADRAFT_181734.
- H(+) + L-phenylalanine <-> CO(2) + phenylethylamine in the intracellular. L-phenylalanine carboxy-lyase (phenylethylamine-forming) (EC 4.1.1.28, 4.1.1.53), encoded by PHYPADRAFT_133364 or PHYPADRAFT_187201.
- CO(2) + (2-hydroxyphenyl)acetate <-> keto-phenylpyruvate + dioxygen in the intracellular. Phenylpyruvate:oxygen oxidoreductase (hydroxylating,decarboxylating) (EC 1.13.11.27), encoded by PHYPADRAFT_178418 or PHYPADRAFT_204526.
- H2O + dioxygen + phenylethylamine <-> NH4(+) + hydrogen peroxide + phenylacetaldehyde in the intracellular. Phenethylamine:oxygen oxidoreductase (deaminating) (EC 1.4.3.21, 1.4.3.22, 1.4.3.4, 1.4.3.6), encoded by PHYPADRAFT_141468 or PHYPADRAFT_174842 or PHYPADRAFT_179471.
- H2O + NAD(+) + L-phenylalanine <-> H(+) + NADH(2-) + NH4(+) + keto-phenylpyruvate in the intracellular. L-phenylalanine:NAD+ oxidoreductase (deaminating) (EC 1.4.1.20, 1.4.1.9), encoded by PHYPADRAFT_102134 or PHYPADRAFT_136815 or PHYPADRAFT_141240 or PHYPADRAFT_169868 or PHYPADRAFT_215944.
- H(+) + NADH(2-) + 3-oxoadipyl-CoA(5-) <-> 3-hydroxyadipyl-CoA + NAD(+) in the intracellular. (S)-3-hydroxyacyl-CoA:NAD+ oxidoreductase (EC 1.1.1.157, 1.1.1.35), encoded by PHYPADRAFT_114928.
- H2O + 2,3-didehydroadipoyl-CoA <-> 3-hydroxyadipyl-CoA in the intracellular. (3S)-3-hydroxyacyl-CoA hydro-lyase (EC 4.2.1.17), encoded by PHYPADRAFT_143267.
- H2O + dioxygen + L-phenylalanine <-> NH4(+) + keto-phenylpyruvate + hydrogen peroxide in the intracellular. L-Phenylalanine:oxygen oxidoreductase (deaminating) (EC 1.4.3.2), encoded by PHYPADRAFT_102134 or PHYPADRAFT_136815 or PHYPADRAFT_141240 or PHYPADRAFT_169868 or PHYPADRAFT_215944.
- 2-oxoglutarate + L-phenylalanine <-> keto-phenylpyruvate + L-glutamate in the intracellular. L-Phenylalanine:2-oxoglutarate aminotransferase (EC 2.6.1.1, 2.6.1.24, 2.6.1.42, 2.6.1.5, 2.6.1.57, 2.6.1.58, 2.6.1.60, 2.6.1.7, 2.6.1.9), encoded by PHYPADRAFT_141240 or PHYPADRAFT_215944 or PHYPADRAFT_102134 or PHYPADRAFT_127152 or PHYPADRAFT_136815 or PHYPADRAFT_169868.
- keto-phenylpyruvate <-> keto-phenylpyruvate in the intracellular. Phenylpyruvate keto-enol-isomerase (EC 5.3.2.1), encoded by PHYPADRAFT_166244.
- pyruvate + L-phenylalanine <-> keto-phenylpyruvate + L-alanine zwitterion in the intracellular. L-phenylalanine:pyruvate aminotransferase (EC 2.6.1.58), encoded by PHYPADRAFT_102134 or PHYPADRAFT_136815 or PHYPADRAFT_141240 or PHYPADRAFT_169868 or PHYPADRAFT_215944.
- dioxygen + L-phenylalanine <-> CO(2) + 2-phenylacetamide in the intracellular. L-Phenylalanine:oxygen 2-oxidoreductase (decarboxylating) (EC 1.11.1.21, 1.11.1.7), encoded by PHYPADRAFT_110959 or PHYPADRAFT_114029 or PHYPADRAFT_118942 or PHYPADRAFT_123156 or PHYPADRAFT_125896 or PHYPADRAFT_134516 or PHYPADRAFT_143287 or PHYPADRAFT_161426 or PHYPADRAFT_172837 or PHYPADRAFT_182198 or PHYPADRAFT_202843 or PHYPADRAFT_207612 or PHYPADRAFT_232626 or PHYPADRAFT_55901 or PHYPADRAFT_55902 or PHYPADRAFT_56403 or PHYPADRAFT_76671 or PHYPADRAFT_82601.
- H(+) + S-adenosyl-L-homocysteine + feruloyl-CoA <-> S-adenosyl-L-methionine + caffeoyl-CoA in the intracellular. S-Adenosyl-L-methionine:caffeoyl-CoA 3-O-methyltransferase (EC 2.1.1.104), encoded by PHYPADRAFT_116394.

Subsystem: Phenylalanine metabolism